Organism: Buttiauxella agrestis ATCC 33320. Proteins placed by automatic annotation (unreviewed entries).

Sub-pathway: ppGpp from GDP
Step 1 of 1: guanosine-3',5'-bis(diphosphate) 3'-diphosphatase (EC 3.1.7.2). Genes: spoT (GBAG_4223, A0A085FZ70)
  guanosine 3',5'-bis(diphosphate) + H2O = GDP + diphosphate + H(+) [RHEA:14253]

Sub-pathway: ppGpp from GTP
Step 2 of 2: guanosine-5'-triphosphate,3'-diphosphate diphosphatase (EC 3.6.1.40). Genes: gppA (GBAG_0065, A0A085GMM1)
  guanosine 3'-diphosphate 5'-triphosphate + H2O = guanosine 3',5'-bis(diphosphate) + phosphate + H(+) [RHEA:13073]

Pathway: ppGpp biosynthesis (purine metabolism) in Buttiauxella agrestis ATCC 33320.
